Organism: Homo sapiens
Modification: phosphorylation
Evidence: text mining, prediction, high-throughput screens or automatic expansion of pathway diagrams; not curated as such by hand; the effect may be indirect

Proteins and sites reported downstream:
- ACACB: Ser222 [REACH, Sparser; PMID 18845612]
- CTTN: Ser113 [REACH, Sparser; PMID 26490115]
- F2R: Ser400 [REACH; PMID 21357900]
- HSPB1: Ser15 [REACH, Sparser; PMID 22357851, 24323422, 33557752]
- MRTFA: Ser312 [REACH; PMID 27492266]; Ser333 [REACH; PMID 27492266]
- MTOR: Ser2448 [Sparser; PMID 31819177]
- NLRP3: Ser295 [REACH, Sparser; PMID 30844378, 31036962, 33627128, 33850310]
- NOS3: Ser1179 [RLIMS-P, Sparser; PMID 24740233, 24928905]
- OSBP: Ser269 [RLIMS-P; PMID 20444975]; Ser382 [Sparser; PMID 22875984]
- OXTR: Ser261 [Sparser; PMID 35104164]
- [this protein]: Ser421 [REACH; PMID 28174535]
- PTPN6: Ser557 [Sparser; PMID 29883688]
- SSH1: Ser929 [Sparser; PMID 25266776]
- VASP: Ser324 [Sparser; PMID 28051168]
- YAP1: Ser127 [REACH; PMID 32760212]

Upstream protein: PRKD1
Protein name: Serine/threonine-protein kinase D1